# RNA biosynthesis > RNA polymerase II-dependent transcription > transcription initiation > SNAP snRNA transcription factor complex > component SNAPC4

Organism: Tripterygium wilfordii
Source: MapMan bin assignment (PLAZA 5.0)

Genes assigned to this bin (2):
- TWI60G1411
- TWI81G0236

Identifier: 15.3.3.7.3
Parent bin: RNA biosynthesis > RNA polymerase II-dependent transcription > transcription initiation > SNAP snRNA transcription factor complex
